# Nucleotide metabolism > pyrimidines > catabolism > pseudouridine catabolic pathway > pseudouridine kinase (PUKI)

Organism: Punica granatum
Source: MapMan bin assignment (PLAZA 5.0)

Genes assigned to this bin (1):
- PGR042G3082

Identifier: 6.2.4.7.1
Parent bin: Nucleotide metabolism > pyrimidines > catabolism > pseudouridine catabolic pathway
